folate transformations I in Ectocarpus crouaniorum
Subsystem of 16bestgem Ectocarpus crouaniorum 2c MALE, a genome-scale metabolic model of Ectocarpus crouaniorum. It holds 10 reactions and 19 genes.

1. 5-methyltetrahydrofolate:NAD+ oxidoreductase
   a 5-methyltetrahydrofolate + NAD(P)+ ⇌ a 5,10-methylenetetrahydrofolate + NAD(P)H + H+  (cytosol)
   Genes: (E_crouaniorum_2c_M_contig3_8977_1) or (E_crouaniorum_2c_M_contig17_3842_1)

2. 5,10-methylenetetrahydrofolate:NAD+ oxidoreductase
   a 5,10-methylenetetrahydrofolate + NAD+ → a 5,10-methenyltetrahydrofolate + NADH  (cytosol)
   Genes: (E_crouaniorum_2c_M_contig13_2402_1) or (E_crouaniorum_2c_M_contig16_3359_1)

3. 5,10-Methenyltetrahydrofolate 5-hydrolase(decyclizing)
   a 5,10-methenyltetrahydrofolate + H2O ⇌ an N10-formyltetrahydrofolate + H+  (cytosol)
   Genes: (E_crouaniorum_2c_M_contig13_2402_1) or (E_crouaniorum_2c_M_contig9_17400_1) or (E_crouaniorum_2c_M_contig1_183_1) or (E_crouaniorum_2c_M_contig20_5855_1)

4. 10-Formyltetrahydrofolate amidohydrolase
   an N10-formyltetrahydrofolate + H2O → a tetrahydrofolate + formate + H+  (cytosol)
   Genes: E_crouaniorum_2c_M_contig25_7477_1

5. Formate:tetrahydrofolate ligase (ADP-forming)
   a tetrahydrofolate + ATP + formate → an N10-formyltetrahydrofolate + ADP + phosphate  (cytosol)
   Genes: (E_crouaniorum_2c_M_contig9_17400_1) or (E_crouaniorum_2c_M_contig13_2402_1) or (E_crouaniorum_2c_M_contig20_5855_1) or (E_crouaniorum_2c_M_contig1_183_1)

6. glycine synthase
   glycine + a tetrahydrofolate + NAD+ ⇌ NADH + ammonium + a 5,10-methylenetetrahydrofolate + CO2  (cytosol)
   Genes: (E_crouaniorum_2c_M_contig14_3005_1) or (E_crouaniorum_2c_M_contig14_3006_1) or (E_crouaniorum_2c_M_contig32_9997_1) or (E_crouaniorum_2c_M_contig25_7524_1)

7. 5,10-Methylenetetrahydrofolate:glycine hydroxymethyltransferase
   L-serine + a tetrahydrofolate ⇌ glycine + a 5,10-methylenetetrahydrofolate + H2O  (cytosol)
   Genes: (E_crouaniorum_2c_M_contig16_3502_1) or (E_crouaniorum_2c_M_contig9_17420_1) or (E_crouaniorum_2c_M_contig25_7697_1) or (E_crouaniorum_2c_M_contig33_10167_1)

8. 5,10-methylenetetrahydrofolate:NADP+ oxidoreductase
   a 5,10-methylenetetrahydrofolate + NADP+ ⇌ a 5,10-methenyltetrahydrofolate + NADPH  (cytosol)
   Genes: (E_crouaniorum_2c_M_contig13_2402_1) or (E_crouaniorum_2c_M_contig9_17400_1) or (E_crouaniorum_2c_M_contig1_183_1) or (E_crouaniorum_2c_M_contig16_3359_1) or (E_crouaniorum_2c_M_contig20_5855_1)

9. 5-Formyltetrahydrofolate cyclo-ligase (ADP-forming)
   a (6S)-5-formyltetrahydrofolate + ATP → a 5,10-methenyltetrahydrofolate + ADP + phosphate  (cytosol)
   Genes: (E_crouaniorum_2c_M_contig23_7028_1) or (E_crouaniorum_2c_M_contig2_5475_1)

10. 5-Methyltetrahydrofolate:L-homocysteine S-methyltransferase
   a 5-methyltetrahydrofolate + L-homocysteine → L-methionine + a tetrahydrofolate  (cytosol)
   Genes: predicted_S_latissima_F_contig1286_2158_1_vs_E-crouaniorum-2c_M_contig34;predicted_E_fasciculatus_M_contig39_11991_1_vs_E-crouaniorum-2c_M_contig34;predicted_E_siliculosus_1a_M_contig75_15628_1_vs_E-crouaniorum-2c_M_contig34;predicted_C_linearis_contig28_7014_1_vs_E-crouaniorum-2c_M_contig34;predicted_UNPIN0104CG0290_vs_E-crouaniorum-2c_M_contig34;predicted_A_nodosum_M_contig209_6_6_vs_E-crouaniorum-2c_M_contig34;predicted_D_herbacea_M_contig66_13816_1_vs_E-crouaniorum-2c_M_contig34;predicted_Ec_06_000970_1_vs_E-crouaniorum-2c_M_contig34;predicted_P_lacustris_contig911_15575_1_vs_E-crouaniorum-2c_M_contig34;predicted_SJ03226_vs_E-crouaniorum-2c_M_contig34;predicted_P_littoralis_Contig146_82_2_vs_E-crouaniorum-2c_M_contig34;predicted_S_promiscuus_M_contig3_9488_1_vs_E-crouaniorum-2c_M_contig34;predicted_S_latissima_F_contig498_12485_1_vs_E-crouaniorum-2c_M_contig34;predicted_P_fluviatile_contig18_3170_1_vs_E-crouaniorum-2c_M_contig34